ecModel (Yeast-Species-GEMs, ec_Naumovozyma_castellii_GEM): 2-Oxocarboxylic acid metabolism
Organism: Naumovozyma castellii
98 reactions and 36 genes.

1. 2-methylcitrate synthase (r_0028), EC 2.3.3.1
   H2O + oxaloacetate + propionyl-CoA => 2-methylcitrate + CoA + H+  (mitochondrion)
   Genes: CIT3 [G0VAN3_NAUCC]

2. homocitrate synthase (r_0543), EC 2.3.3.14
   2-oxoglutarate + acetyl-CoA + H2O => CoA + H+ + homocitrate  (nucleus)
   Genes: NCAS0E03640 [G0VG15_NAUCC] or LYS20 [YDL182W]

3. isocitrate dehydrogenase (NADP+), peroxisomal (r_0661), EC 1.1.1.42
   isocitrate + NADP(+) => 2-oxoglutarate + CO2 + NADPH  (peroxisome)
   Genes: IDP3 [YNL009W]

4. aspartate transaminase (No1) (r_0218No1)
   2-oxoglutarate [peroxisome] + L-aspartate [peroxisome] + 8.6266e-07 prot_G0V683 [cytoplasm] => L-glutamate [peroxisome] + oxaloacetate [peroxisome]
   Genes: AAT2 [G0V683_NAUCC]

5. tyrosine transaminase (No1) (r_1065No1)
   3-(4-hydroxyphenyl)pyruvate [peroxisome] + L-glutamate [peroxisome] + 1.9841e-05 prot_G0V683 [cytoplasm] => 2-oxoglutarate [peroxisome] + L-tyrosine [peroxisome]
   Genes: AAT2 [G0V683_NAUCC]

6. L-erythro-4-hydroxyglutamate:2-oxoglutarate aminotransferase (No1) (r_0683No1)
   2-oxoglutarate [peroxisome] + erythro-4-hydroxy-L-glutamic acid [peroxisome] + 8.6266e-07 prot_G0V683 [cytoplasm] => 4-hydroxy-2-oxoglutarate [peroxisome] + L-glutamate [peroxisome]
   Genes: AAT2 [G0V683_NAUCC]

7. aspartate transaminase (reversible) (No1) (r_0218_REVNo1)
   L-glutamate [peroxisome] + oxaloacetate [peroxisome] + 4.8393e-07 prot_G0V683 [cytoplasm] => 2-oxoglutarate [peroxisome] + L-aspartate [peroxisome]
   Genes: AAT2 [G0V683_NAUCC]

8. citrate synthase, peroxisomal (r_0301), EC 2.3.3.16
   acetyl-CoA + H2O + oxaloacetate => citrate + CoA + H+  (peroxisome)
   Genes: CIT2 [YCR005C]

9. 2-oxo-4-methyl-3-carboxypentanoate decarboxylation (No1) (r_0030No1)
   (2S)-2-isopropyl-3-oxosuccinate [mitochondrion] + H+ [mitochondrion] + 2.2474e-07 prot_G0VL14 [cytoplasm] => 4-methyl-2-oxopentanoate [mitochondrion] + CO2 [mitochondrion]
   Genes: BAT1 [G0VL14_NAUCC]

10. leucine transaminase (reversible) (No1) (r_0700_REVNo1)
   4-methyl-2-oxopentanoate [mitochondrion] + L-glutamate [mitochondrion] + 2.584e-07 prot_G0VL14 [cytoplasm] => 2-oxoglutarate [mitochondrion] + L-leucine [mitochondrion]
   Genes: BAT1 [G0VL14_NAUCC]

11. L-alanine transaminase (r_0674), EC 2.6.1.2
   2-oxoglutarate + L-alanine => L-glutamate + pyruvate  (mitochondrion)
   Genes: ALT1 [G0VBZ1_NAUCC]

12. acteylornithine transaminase (r_0118), EC 2.6.1.11
   2-acetamido-5-oxopentanoate + L-glutamate => 2-oxoglutarate + N(2)-acetyl-L-ornithine  (mitochondrion)
   Genes: ARG8 [G0VD67_NAUCC]

13. homocitrate synthase (r_1838), EC 2.3.3.14
   2-oxoglutarate + acetyl-CoA + H2O => CoA + H+ + homocitrate  (mitochondrion)
   Genes: NCAS0E03640 [G0VG15_NAUCC] or LYS20 [YDL182W]

14. 2-methylcitrate dehydratase (No1) (r_0027No1)
   homocitrate [mitochondrion] + 0.00011111 prot_G0VBM4 [cytoplasm] => but-1-ene-1,2,4-tricarboxylic acid [mitochondrion] + H2O [mitochondrion]
   Genes: LYS4 [G0VBM4_NAUCC]

15. homoacontinate hydratase (arm) (arm_r_0542)
   but-1-ene-1,2,4-tricarboxylic acid + H2O => pmet_r_0542  (mitochondrion)
   Genes: ACO2 [G0VG80_NAUCC] or LYS4 [G0VBM4_NAUCC]

16. homoacontinate hydratase (No1) (r_0542No1)
   pmet_r_0542 [mitochondrion] + 0.00037037 prot_G0VG80 [cytoplasm] => homoisocitrate [mitochondrion]
   Genes: ACO2 [G0VG80_NAUCC]

17. homoisocitrate dehydrogenase (r_0545), EC 1.1.1.87
   homoisocitrate + NAD => 2-oxoadipic acid + CO2 + H+ + NADH  (mitochondrion)
   Genes: LYS12 [G0V9U2_NAUCC]

18. homoacontinate hydratase (reversible) (arm) (arm_r_0542_REV)
   homoisocitrate => pmet_r_0542_REV  (mitochondrion)
   Genes: ACO2 [G0VG80_NAUCC] or LYS4 [G0VBM4_NAUCC]

19. homoacontinate hydratase (reversible) (No1) (r_0542_REVNo1)
   1.382e-10 prot_G0VG80 [cytoplasm] + pmet_r_0542_REV [mitochondrion] => but-1-ene-1,2,4-tricarboxylic acid [mitochondrion] + H2O [mitochondrion]
   Genes: ACO2 [G0VG80_NAUCC]

20. 2-methylcitrate dehydratase (reversible) (No1) (r_0027_REVNo1)
   but-1-ene-1,2,4-tricarboxylic acid [mitochondrion] + H2O [mitochondrion] + 0.00011111 prot_G0VBM4 [cytoplasm] => homocitrate [mitochondrion]
   Genes: LYS4 [G0VBM4_NAUCC]

21. homoacontinate hydratase (reversible) (No2) (r_0542_REVNo2)
   0.00011111 prot_G0VBM4 [cytoplasm] + pmet_r_0542_REV [mitochondrion] => but-1-ene-1,2,4-tricarboxylic acid [mitochondrion] + H2O [mitochondrion]
   Genes: LYS4 [G0VBM4_NAUCC]

22. homoacontinate hydratase (No2) (r_0542No2)
   0.00011111 prot_G0VBM4 [cytoplasm] + pmet_r_0542 [mitochondrion] => homoisocitrate [mitochondrion]
   Genes: LYS4 [G0VBM4_NAUCC]

23. isoleucine transaminase (No1) (r_0664No1)
   2-oxoglutarate [mitochondrion] + L-isoleucine [mitochondrion] + 2.584e-07 prot_G0VL14 [cytoplasm] => (S)-3-methyl-2-oxopentanoate [mitochondrion] + L-glutamate [mitochondrion]
   Genes: BAT1 [G0VL14_NAUCC]

24. isoleucine transaminase (reversible) (No1) (r_0664_REVNo1)
   (S)-3-methyl-2-oxopentanoate [mitochondrion] + L-glutamate [mitochondrion] + 2.584e-07 prot_G0VL14 [cytoplasm] => 2-oxoglutarate [mitochondrion] + L-isoleucine [mitochondrion]
   Genes: BAT1 [G0VL14_NAUCC]

25. L-erythro-4-hydroxyglutamate:2-oxoglutarate aminotransferase (No1) (r_0682No1)
   2-oxoglutarate [mitochondrion] + erythro-4-hydroxy-L-glutamic acid [mitochondrion] + 8.6266e-07 prot_G0V6N5 [cytoplasm] => 4-hydroxy-2-oxoglutarate [mitochondrion] + L-glutamate [mitochondrion]
   Genes: AAT1 [G0V6N5_NAUCC]

26. L-alanine transaminase (reversible) (r_0674_REV), EC 2.6.1.2
   L-glutamate + pyruvate => 2-oxoglutarate + L-alanine  (mitochondrion)
   Genes: ALT1 [G0VBZ1_NAUCC]

27. leucine transaminase (No1) (r_0700No1)
   2-oxoglutarate [mitochondrion] + L-leucine [mitochondrion] + 3.0933e-07 prot_G0VL14 [cytoplasm] => 4-methyl-2-oxopentanoate [mitochondrion] + L-glutamate [mitochondrion]
   Genes: BAT1 [G0VL14_NAUCC]

28. aspartate transaminase (No1) (r_0217No1)
   L-glutamate [mitochondrion] + oxaloacetate [mitochondrion] + 4.8393e-07 prot_G0V6N5 [cytoplasm] => 2-oxoglutarate [mitochondrion] + L-aspartate [mitochondrion]
   Genes: AAT1 [G0V6N5_NAUCC]

29. valine transaminase, mitochondiral (No1) (r_1088No1)
   2-oxoglutarate [mitochondrion] + L-valine [mitochondrion] + 2.2474e-07 prot_G0VL14 [cytoplasm] => 3-methyl-2-oxobutanoate [mitochondrion] + L-glutamate [mitochondrion]
   Genes: BAT1 [G0VL14_NAUCC]

30. 2-isopropylmalate synthase (r_0025), EC 2.3.3.13
   3-methyl-2-oxobutanoate + acetyl-CoA + H2O => 2-isopropylmalate + CoA + H+  (mitochondrion)
   Genes: LEU4 [G0VA45_NAUCC]

31. valine transaminase, mitochondiral (reversible) (No1) (r_1088_REVNo1)
   3-methyl-2-oxobutanoate [mitochondrion] + L-glutamate [mitochondrion] + 2.584e-07 prot_G0VL14 [cytoplasm] => 2-oxoglutarate [mitochondrion] + L-valine [mitochondrion]
   Genes: BAT1 [G0VL14_NAUCC]

32. N-acteylglutamate synthase (arm) (arm_r_0761)
   acetyl-CoA + L-glutamate => pmet_r_0761  (mitochondrion)
   Genes: ARG2 [G0V7P0_NAUCC] or ARG7 [G0V7C5_NAUCC]

33. N-acteylglutamate synthase (No1) (r_0761No1)
   pmet_r_0761 [mitochondrion] + 1.1273e-06 prot_G0V7P0 [cytoplasm] => CoA [mitochondrion] + H+ [mitochondrion] + N-acetyl-L-glutamate [mitochondrion]
   Genes: ARG2 [G0V7P0_NAUCC]

34. acetylglutamate kinase (r_0115), EC 1.2.1.38, 2.7.2.8
   ATP + N-acetyl-L-glutamate => ADP + N-acetyl-L-gamma-glutamyl phosphate  (mitochondrion)
   Genes: ARG5,6 [G0VFX8_NAUCC]

35. N-acetyl-g-glutamyl-phosphate reductase (r_0759), EC 1.2.1.38, 2.7.2.8
   H+ + N-acetyl-L-gamma-glutamyl phosphate + NADPH => 2-acetamido-5-oxopentanoate + NADP(+) + phosphate  (mitochondrion)
   Genes: ARG5,6 [G0VFX8_NAUCC]

36. isocitrate dehydrogenase (No1) (r_2131No1)
   isocitrate [mitochondrion] + NADP(+) [mitochondrion] + 4.7646e-06 prot_G0V5S1 [cytoplasm] => 2-oxoglutarate [mitochondrion] + CO2 [mitochondrion] + NADPH [mitochondrion]
   Genes: IDP1 [G0V5S1_NAUCC]

37. N-acteylglutamate synthase (reversible) (arm) (arm_r_0761_REV)
   CoA + H+ + N-acetyl-L-glutamate => pmet_r_0761_REV  (mitochondrion)
   Genes: ARG2 [G0V7P0_NAUCC] or ARG7 [G0V7C5_NAUCC]

38. N-acteylglutamate synthase (reversible) (No1) (r_0761_REVNo1)
   1.1273e-06 prot_G0V7P0 [cytoplasm] + pmet_r_0761_REV [mitochondrion] => acetyl-CoA [mitochondrion] + L-glutamate [mitochondrion]
   Genes: ARG2 [G0V7P0_NAUCC]

39. citrate synthase (r_0300), EC 2.3.3.1
   acetyl-CoA + H2O + oxaloacetate => citrate + CoA + H+  (mitochondrion)
   Genes: CIT1 [G0VDD3_NAUCC] or CIT3 [G0VAN3_NAUCC]

40. citrate to cis-aconitate(3-) (r_0302), EC 4.2.1.3
   citrate => cis-aconitate + H2O  (mitochondrion)
   Genes: ACO1 [YLR304C]

41. cis-aconitate(3-) to isocitrate (r_0280), EC 4.2.1.3
   cis-aconitate + H2O => isocitrate  (mitochondrion)
   Genes: ACO1 [YLR304C]

42. isocitrate dehydrogenase (NAD+) (r_0658), EC 1.1.1.41
   isocitrate + NAD => 2-oxoglutarate + CO2 + NADH  (mitochondrion)
   Genes: IDH1 [G0V9U6_NAUCC] and IDH2 [G0VJ56_NAUCC]

43. cis-aconitate(3-) to isocitrate (reversible) (r_0280_REV), EC 4.2.1.3
   isocitrate => cis-aconitate + H2O  (mitochondrion)
   Genes: ACO1 [YLR304C]

44. citrate to cis-aconitate(3-) (reversible) (r_0302_REV), EC 4.2.1.3
   cis-aconitate + H2O => citrate  (mitochondrion)
   Genes: ACO1 [YLR304C]

45. ornithine transacetylase (No1) (r_0818No1)
   L-glutamate [mitochondrion] + N(2)-acetyl-L-ornithine [mitochondrion] + 1.1273e-06 prot_G0V7C5 [cytoplasm] => N-acetyl-L-glutamate [mitochondrion] + ornithine [mitochondrion]
   Genes: ARG7 [G0V7C5_NAUCC]

46. N-acteylglutamate synthase (reversible) (No2) (r_0761_REVNo2)
   1.1273e-06 prot_G0V7C5 [cytoplasm] + pmet_r_0761_REV [mitochondrion] => acetyl-CoA [mitochondrion] + L-glutamate [mitochondrion]
   Genes: ARG7 [G0V7C5_NAUCC]

47. N-acteylglutamate synthase (No2) (r_0761No2)
   pmet_r_0761 [mitochondrion] + 1.1273e-06 prot_G0V7C5 [cytoplasm] => CoA [mitochondrion] + H+ [mitochondrion] + N-acetyl-L-glutamate [mitochondrion]
   Genes: ARG7 [G0V7C5_NAUCC]

48. 2-aceto-2-hydroxybutanoate synthase (arm) (arm_r_0016)
   2-oxobutanoate + H+ + pyruvate => pmet_r_0016  (mitochondrion)
   Genes: (ILV6 [G0VDA9_NAUCC] and NCAS0F01500 [G0VGL3_NAUCC]) or NCAS0F01500 [G0VGL3_NAUCC]

49. 2-aceto-2-hydroxybutanoate synthase (No1) (r_0016No1)
   pmet_r_0016 [mitochondrion] + 1.7253e-05 prot_G0VDA9 [cytoplasm] + 1.7253e-05 prot_G0VGL3 [cytoplasm] => (S)-2-acetyl-2-hydroxybutanoate [mitochondrion] + CO2 [mitochondrion]
   Genes: ILV6 [G0VDA9_NAUCC] and NCAS0F01500 [G0VGL3_NAUCC]

50. ketol-acid reductoisomerase (2-aceto-2-hydroxybutanoate) (No1) (r_0669No1)
   (S)-2-acetyl-2-hydroxybutanoate [mitochondrion] + H+ [mitochondrion] + NADPH [mitochondrion] + 0.00039683 prot_G0VKQ6 [cytoplasm] => (2R,3R)-2,3-dihydroxy-3-methylpentanoate [mitochondrion] + NADP(+) [mitochondrion]
   Genes: ILV5 [G0VKQ6_NAUCC]

51. dihydroxy-acid dehydratase (2,3-dihydroxy-3-methylpentanoate) (r_0353), EC 4.2.1.9
   (2R,3R)-2,3-dihydroxy-3-methylpentanoate => (S)-3-methyl-2-oxopentanoate + H2O  (mitochondrion)
   Genes: ILV3 [G0VDW5_NAUCC]

52. 2-aceto-2-hydroxybutanoate synthase (No2) (r_0016No2)
   pmet_r_0016 [mitochondrion] + 1.7253e-05 prot_G0VGL3 [cytoplasm] => (S)-2-acetyl-2-hydroxybutanoate [mitochondrion] + CO2 [mitochondrion]
   Genes: NCAS0F01500 [G0VGL3_NAUCC]

53. acetolactate synthase (arm) (arm_r_0097)
   H+ + 2 pyruvate => pmet_r_0097  (mitochondrion)
   Genes: (ILV6 [G0VDA9_NAUCC] and NCAS0F01500 [G0VGL3_NAUCC]) or NCAS0F01500 [G0VGL3_NAUCC]

54. acetolactate synthase (No1) (r_0097No1)
   3.4507e-05 prot_G0VDA9 [cytoplasm] + 3.4507e-05 prot_G0VGL3 [cytoplasm] + pmet_r_0097 [mitochondrion] => 2-acetyllactic acid [mitochondrion] + CO2 [mitochondrion]
   Genes: ILV6 [G0VDA9_NAUCC] and NCAS0F01500 [G0VGL3_NAUCC]

55. acetohydroxy acid isomeroreductase (No1) (r_0096No1)
   2-acetyllactic acid [mitochondrion] + H+ [mitochondrion] + NADPH [mitochondrion] + 0.00039683 prot_G0VKQ6 [cytoplasm] => (R)-2,3-dihydroxy-3-methylbutanoate [mitochondrion] + NADP(+) [mitochondrion]
   Genes: ILV5 [G0VKQ6_NAUCC]

56. dihydroxy-acid dehydratase (2,3-dihydroxy-3-methylbutanoate) (r_0352), EC 4.2.1.9
   (R)-2,3-dihydroxy-3-methylbutanoate => 3-methyl-2-oxobutanoate + H2O  (mitochondrion)
   Genes: ILV3 [G0VDW5_NAUCC]

57. acetolactate synthase (No2) (r_0097No2)
   3.4507e-05 prot_G0VGL3 [cytoplasm] + pmet_r_0097 [mitochondrion] => 2-acetyllactic acid [mitochondrion] + CO2 [mitochondrion]
   Genes: NCAS0F01500 [G0VGL3_NAUCC]

58. 2-isopropylmalate synthase (r_0024), EC 2.3.3.13
   3-methyl-2-oxobutanoate + acetyl-CoA + H2O => 2-isopropylmalate + CoA + H+  (cytoplasm)
   Genes: LEU4 [G0VA45_NAUCC] or LEU9 [YOR108W]

59. 2-isopropylmalate hydratase (reversible) (No1) (r_0023_REVNo1)
   2-isopropylmalate + 2.9965e-05 prot_G0V616 => 2-isopropylmaleic acid + H2O  (cytoplasm)
   Genes: NCAS0A03480 [G0V616_NAUCC]

60. 2-isopropylmalate hydratase (No1) (r_0023No1)
   2-isopropylmaleic acid + H2O + 2.9965e-05 prot_G0V616 => 2-isopropylmalate  (cytoplasm)
   Genes: NCAS0A03480 [G0V616_NAUCC]

61. 3-isopropylmalate dehydratase (reversible) (No1) (r_0060_REVNo1)
   2-isopropylmaleic acid + H2O + 2.9965e-05 prot_G0V616 => (2R,3S)-3-isopropylmalate  (cytoplasm)
   Genes: NCAS0A03480 [G0V616_NAUCC]

62. 3-isopropylmalate dehydratase (No1) (r_0060No1)
   (2R,3S)-3-isopropylmalate + 2.9965e-05 prot_G0V616 => 2-isopropylmaleic acid + H2O  (cytoplasm)
   Genes: NCAS0A03480 [G0V616_NAUCC]

63. 3-isopropylmalate dehydrogenase (No1) (r_0061No1)
   (2R,3S)-3-isopropylmalate + NAD + 3.0694e-05 prot_G0VDB5 => (2S)-2-isopropyl-3-oxosuccinate + H+ + NADH  (cytoplasm)
   Genes: LEU2 [G0VDB5_NAUCC]

64. 2-oxo-4-methyl-3-carboxypentanoate decarboxylation (r_0029), EC 2.6.1.42
   (2S)-2-isopropyl-3-oxosuccinate + H+ => 4-methyl-2-oxopentanoate + CO2  (cytoplasm)
   Genes: BAT2 [YJR148W]

65. leucine transaminase (reversible) (r_0699_REV), EC 2.6.1.42
   4-methyl-2-oxopentanoate + L-glutamate => 2-oxoglutarate + L-leucine  (cytoplasm)
   Genes: BAT2 [YJR148W]

66. isoleucine transaminase (r_0663), EC 2.6.1.42
   2-oxoglutarate + L-isoleucine => (S)-3-methyl-2-oxopentanoate + L-glutamate  (cytoplasm)
   Genes: BAT2 [YJR148W]

67. isoleucine transaminase (reversible) (r_0663_REV), EC 2.6.1.42
   (S)-3-methyl-2-oxopentanoate + L-glutamate => 2-oxoglutarate + L-isoleucine  (cytoplasm)
   Genes: BAT2 [YJR148W]

68. leucine transaminase (r_0699), EC 2.6.1.42
   2-oxoglutarate + L-leucine => 4-methyl-2-oxopentanoate + L-glutamate  (cytoplasm)
   Genes: BAT2 [YJR148W]

69. tyrosine transaminase (r_1063), EC 2.6.1.39, 2.6.1.57
   3-(4-hydroxyphenyl)pyruvate + L-glutamate => 2-oxoglutarate + L-tyrosine  (cytoplasm)
   Genes: ARO8 [G0VF72_NAUCC]

70. phenylalanine transaminase (r_0851), EC 2.6.1.39, 2.6.1.57
   2-oxoglutarate + L-phenylalanine => keto-phenylpyruvate + L-glutamate  (cytoplasm)
   Genes: ARO8 [G0VF72_NAUCC]

71. phenylalanine transaminase (reversible) (r_0851_REV), EC 2.6.1.39, 2.6.1.57
   keto-phenylpyruvate + L-glutamate => 2-oxoglutarate + L-phenylalanine  (cytoplasm)
   Genes: ARO8 [G0VF72_NAUCC]

72. tryptophan transaminase (r_1056), EC 2.6.1.39, 2.6.1.57
   2-oxoglutarate + L-tryptophan => indole-3-pyruvate + L-glutamate  (cytoplasm)
   Genes: ARO8 [G0VF72_NAUCC]

73. valine transaminase (reversible) (r_1087_REV), EC 2.6.1.42
   3-methyl-2-oxobutanoate + L-glutamate => 2-oxoglutarate + L-valine  (cytoplasm)
   Genes: BAT2 [YJR148W]

74. valine transaminase (r_1087), EC 2.6.1.42
   2-oxoglutarate + L-valine => 3-methyl-2-oxobutanoate + L-glutamate  (cytoplasm)
   Genes: BAT2 [YJR148W]

75. 2-aminoadipate transaminase (arm) (arm_r_0018)
   2-oxoadipic acid + L-glutamate => pmet_r_0018  (cytoplasm)
   Genes: YER152C [G0V651_NAUCC] or ARO8 [G0VF72_NAUCC] or BNA3 [G0V7N2_NAUCC]

76. 2-aminoadipate transaminase (No1) (r_0018No1)
   pmet_r_0018 + 8.25e-06 prot_G0V651 => 2-oxoglutarate + L-2-aminoadipate  (cytoplasm)
   Genes: YER152C [G0V651_NAUCC]

77. isocitrate dehydrogenase (NADP) (reversible) (r_0659_REV), EC 1.1.1.42
   2-oxoglutarate + CO2 + NADPH => isocitrate + NADP(+)  (cytoplasm)
   Genes: IDP2 [YLR174W]

78. isocitrate dehydrogenase (NADP) (r_0659), EC 1.1.1.42
   isocitrate + NADP(+) => 2-oxoglutarate + CO2 + NADPH  (cytoplasm)
   Genes: IDP2 [YLR174W]

79. tyrosine transaminase (reversible) (r_1063_REV), EC 2.6.1.39, 2.6.1.57
   2-oxoglutarate + L-tyrosine => 3-(4-hydroxyphenyl)pyruvate + L-glutamate  (cytoplasm)
   Genes: ARO8 [G0VF72_NAUCC]

80. aspartate transaminase (reversible) (arm) (arm_r_0216_REV)
   L-glutamate + oxaloacetate => pmet_r_0216_REV  (cytoplasm)
   Genes: AAT2 [G0V683_NAUCC] or AAT1 [G0V6N5_NAUCC]

81. aspartate transaminase (reversible) (No1) (r_0216_REVNo1)
   4.8393e-07 prot_G0V683 + pmet_r_0216_REV => 2-oxoglutarate + L-aspartate  (cytoplasm)
   Genes: AAT2 [G0V683_NAUCC]

82. aspartate transaminase (arm) (arm_r_0216)
   2-oxoglutarate + L-aspartate => pmet_r_0216  (cytoplasm)
   Genes: AAT2 [G0V683_NAUCC] or AAT1 [G0V6N5_NAUCC]

83. aspartate transaminase (No1) (r_0216No1)
   pmet_r_0216 + 8.6266e-07 prot_G0V683 => L-glutamate + oxaloacetate  (cytoplasm)
   Genes: AAT2 [G0V683_NAUCC]

84. aspartate transaminase (No2) (r_0216No2)
   pmet_r_0216 + 8.6266e-07 prot_G0V6N5 => L-glutamate + oxaloacetate  (cytoplasm)
   Genes: AAT1 [G0V6N5_NAUCC]

85. L-erythro-4-hydroxyglutamate:2-oxoglutarate aminotransferase (No1) (r_0681No1)
   2-oxoglutarate + erythro-4-hydroxy-L-glutamic acid + 8.6266e-07 prot_G0V683 => 4-hydroxy-2-oxoglutarate + L-glutamate  (cytoplasm)
   Genes: AAT2 [G0V683_NAUCC]

86. 2-aminoadipate transaminase (reversible) (arm) (arm_r_0018_REV)
   2-oxoglutarate + L-2-aminoadipate => pmet_r_0018_REV  (cytoplasm)
   Genes: YER152C [G0V651_NAUCC] or ARO8 [G0VF72_NAUCC] or BNA3 [G0V7N2_NAUCC]

87. 2-aminoadipate transaminase (reversible) (No1) (r_0018_REVNo1)
   8.25e-06 prot_G0V651 + pmet_r_0018_REV => 2-oxoadipic acid + L-glutamate  (cytoplasm)
   Genes: YER152C [G0V651_NAUCC]

88. 2-aminoadipate transaminase (reversible) (No2) (r_0018_REVNo2)
   8.25e-06 prot_G0VF72 + pmet_r_0018_REV => 2-oxoadipic acid + L-glutamate  (cytoplasm)
   Genes: ARO8 [G0VF72_NAUCC]

89. 2-aminoadipate transaminase (reversible) (No3) (r_0018_REVNo3)
   8.25e-06 prot_G0V7N2 + pmet_r_0018_REV => 2-oxoadipic acid + L-glutamate  (cytoplasm)
   Genes: BNA3 [G0V7N2_NAUCC]

90. aspartate kinase (No1) (r_0215No1)
   ATP + L-aspartate + 1.2237e-06 prot_G0VFW2 => 4-phospho-L-aspartate + ADP  (cytoplasm)
   Genes: HOM3 [G0VFW2_NAUCC]

91. aspartate-semialdehyde dehydrogenase (r_0219), EC 1.2.1.11
   4-phospho-L-aspartate + H+ + NADPH => L-aspartate 4-semialdehyde + NADP(+) + phosphate  (cytoplasm)
   Genes: HOM2 [G0VBU8_NAUCC]

92. aspartate transaminase (reversible) (No2) (r_0216_REVNo2)
   4.8393e-07 prot_G0V6N5 + pmet_r_0216_REV => 2-oxoglutarate + L-aspartate  (cytoplasm)
   Genes: AAT1 [G0V6N5_NAUCC]

93. cis-aconitate(3-) to isocitrate (reversible) (r_2305_REV), EC 4.2.1.3
   isocitrate => cis-aconitate + H2O  (cytoplasm)
   Genes: ACO1 [YLR304C]

94. cis-aconitate(3-) to isocitrate (r_2305), EC 4.2.1.3
   cis-aconitate + H2O => isocitrate  (cytoplasm)
   Genes: ACO1 [YLR304C]

95. citrate to cis-aconitate(3-), cytoplasmic (reversible) (r_0303_REV), EC 4.2.1.3
   cis-aconitate + H2O => citrate  (cytoplasm)
   Genes: ACO1 [YLR304C]

96. citrate to cis-aconitate(3-), cytoplasmic (r_0303), EC 4.2.1.3
   citrate => cis-aconitate + H2O  (cytoplasm)
   Genes: ACO1 [YLR304C]

97. 2-aminoadipate transaminase (No2) (r_0018No2)
   pmet_r_0018 + 8.25e-06 prot_G0VF72 => 2-oxoglutarate + L-2-aminoadipate  (cytoplasm)
   Genes: ARO8 [G0VF72_NAUCC]

98. 2-aminoadipate transaminase (No3) (r_0018No3)
   pmet_r_0018 + 8.25e-06 prot_G0V7N2 => 2-oxoglutarate + L-2-aminoadipate  (cytoplasm)
   Genes: BNA3 [G0V7N2_NAUCC]

Genes: LEU4, LEU9, CIT3, BAT2, ARG5,6, ARG8, HOM2, ACO1, CIT1, CIT2, ILV3, NCAS0E03640, LYS20, LYS12, IDH1, IDH2, IDP2, IDP3, ALT1, ARO8, ILV6, NCAS0F01500, YER152C, BNA3, NCAS0A03480, LYS4, BAT1, LEU2, ILV5, HOM3, AAT2, AAT1, ACO2, ARG2, ARG7, IDP1